Tryptophan metabolism in Christensenella massiliensis Marseille P2438
Subsystem of AGORA2 Christensenella massiliensis Marseille P2438, a genome-scale metabolic model of Christensenella massiliensis Marseille P2438, version 2.01. It holds 9 reactions and 10 genes.

1. Acetyl Coenzyme A C-Acetyltransferase, EC 2.3.1.9
   2 Acetyl-CoA <=> Acetoacetyl-CoA + CoA  (cytosol)
   Genes: BN6468_RS01315 or BN6468_RS01315

2. anthranilate synthase, EC 4.1.3.27
   chorismate + L-glutamine => anthranilate + L-glutamate + H+ + Pyruvate  (cytosol)
   Genes: BN6468_RS12515 and BN6468_RS12510

3. anthranilate phosphoribosyltransferase, EC 2.4.2.18
   anthranilate + 5-Phospho-alpha-D-ribose 1-diphosphate => Diphosphate + N-(5-Phospho-D-ribosyl)anthranilate  (cytosol)
   Genes: BN6468_RS12505

4. phosphoribosylanthranilate isomerase, EC 5.3.1.24
   N-(5-Phospho-D-ribosyl)anthranilate <=> 1-(2-Carboxyphenylamino)-1-deoxy-D-ribulose 5-phosphate  (cytosol)
   Genes: BN6468_RS12495

5. indole-3-glycerol-phosphate synthase, EC 4.1.1.48
   1-(2-Carboxyphenylamino)-1-deoxy-D-ribulose 5-phosphate + H+ => C-(3-Indolyl)-glycerol 3-phosphate + CO2 + H2O  (cytosol)
   Genes: BN6468_RS12500

6. tryptophan synthase (indoleglycerol phosphate), EC 4.2.1.20
   C-(3-Indolyl)-glycerol 3-phosphate + L-serine => Glyceraldehyde 3-phosphate + H2O + L-tryptophan  (cytosol)
   Genes: (BN6468_RS00170 or BN6468_RS12490) and (BN6468_RS12485 or BN6468_RS00165)

7. (1S,2R)-1-C-(indol-3-yl)glycerol 3-phosphate, EC 4.2.1.20
   C-(3-Indolyl)-glycerol 3-phosphate <=> Glyceraldehyde 3-phosphate + Indole  (cytosol)
   Genes: (BN6468_RS12485 or BN6468_RS00165) and (BN6468_RS00170 or BN6468_RS12490)

8. tryptophan synthase (indole), EC 4.2.1.122, 4.2.1.20
   Indole + L-serine => H2O + L-tryptophan  (cytosol)
   Genes: (BN6468_RS00170 or BN6468_RS12490) and (BN6468_RS12485 or BN6468_RS00165)

9. anthranilate synthase 2, EC 4.1.3.27
   chorismate + Ammonium => anthranilate + H2O + H+ + Pyruvate  (cytosol)
   Genes: BN6468_RS12510 and BN6468_RS12515